Fatty acid synthesis in Effusibacillus pohliae DSM 22757
Subsystem of EMBL GEMs Effusibacillus pohliae DSM 22757, a genome-scale metabolic model of Effusibacillus pohliae DSM 22757. It holds 3 reactions and 6 genes.
The model file names no subsystems; reactions are grouped by the subsystem or pathway that their identifiers have in BiGG, VMH, KEGG or MetaCyc, so a group may be only a fragment of its pathway.

- Acetyl-CoA + 23 H+ + 8 Malonyl-CoA + 16 Nicotinamide adenine dinucleotide phosphate - reduced => 8 CO2 + 9 Coenzyme A + 7 H2O + 16 Nicotinamide adenine dinucleotide phosphate + Octadecanoate (n-C18:0) in the cytosol. B-ketoacyl synthetase (octadecanoate) (EC 2.3.1.41), encoded by WP_018131011.1 and WP_018132658.1 and WP_018132888.1 and WP_018132889.1 and WP_018132938.1 and WP_026174345.1.
- Acetyl-CoA + 22 H+ + 8 Malonyl-CoA + 15 Nicotinamide adenine dinucleotide phosphate - reduced => 8 CO2 + 9 Coenzyme A + 7 H2O + 15 Nicotinamide adenine dinucleotide phosphate + Octadecenoate (n-C18:1) in the cytosol. B-ketoacyl synthetase (n-C18:1), encoded by WP_018131011.1 and WP_018132658.1 and WP_018132888.1 and WP_018132889.1 and WP_018132938.1 and WP_026174345.1.
- Acetyl-CoA + 19 H+ + 7 Malonyl-CoA + 13 Nicotinamide adenine dinucleotide phosphate - reduced => 7 CO2 + 8 Coenzyme A + 6 H2O + Hexadecenoate (n-C16:1) + 13 Nicotinamide adenine dinucleotide phosphate in the cytosol. B-ketoacyl synthetase (n-C16:1), encoded by WP_018131011.1 and WP_018132658.1 and WP_018132888.1 and WP_018132889.1 and WP_018132938.1 and WP_026174345.1.